Fructose and mannose metabolism - Candidatus Bandiella numerosa
KEGG pathway bnu00051
Organism: Candidatus Bandiella numerosa (Prokaryotes > Bacteria > Alphaproteobacteria > Bandiella)
Genes are placed on KEGG's reference pathway by orthology. The organism may not use every step.
Class: Metabolism > Carbohydrate metabolism

## GDP-Man biosynthesis, Fru-6P => GDP-Man (module M01000, complete in this genome)
Step 1: D-Fructose 6-phosphate <=> D-Mannose 6-phosphate. D-Mannose 6-phosphate <=> D-Fructose 6-phosphate (R00772, EC 5.3.1.8). Catalysed by mannose-1-phosphate guanylyltransferase / mannose-6-phosphate isomerase: N3Z17_01510.
Step 2: D-Mannose 6-phosphate <=> D-Mannose 1-phosphate (R01818, EC 5.4.2.8). Catalysed by phosphomannomutase: N3Z17_06670.
Step 3: D-Mannose 1-phosphate => GDP-mannose. GTP + D-Mannose 1-phosphate <=> Diphosphate + GDP-mannose (R00885, EC 2.7.7.13). Catalysed by mannose-1-phosphate guanylyltransferase / mannose-6-phosphate isomerase: N3Z17_01510.

## Further reactions
- D-Fructose 1,6-bisphosphate => D-Fructose 6-phosphate. D-Fructose 1,6-bisphosphate + H2O <=> D-Fructose 6-phosphate + Orthophosphate (R00762, EC 3.1.3.11). Catalysed by fructose-1,6-bisphosphatase II / sedoheptulose-1,7-bisphosphatase: glpX (N3Z17_02375).
- D-Fructose 1,6-bisphosphate <=> D-Glyceraldehyde 3-phosphate. D-Fructose 1,6-bisphosphate <=> Glycerone phosphate + D-Glyceraldehyde 3-phosphate (R01068, EC 4.1.2.13). Catalysed by fructose-bisphosphate aldolase, class I: N3Z17_01390.
- D-Glyceraldehyde 3-phosphate <=> Glycerone phosphate (R01015, EC 5.3.1.1). Catalysed by triosephosphate isomerase (TIM): tpiA (N3Z17_02275).
- D-Fructose 1-phosphate <=> Glycerone phosphate + D-Glyceraldehyde (R02568, EC 4.1.2.13). Catalysed by fructose-bisphosphate aldolase, class I: N3Z17_01390.
- D-Allose 6-phosphate <=> D-Allulose 6-phosphate (R09030, EC 5.3.1.6). Catalysed by ribose 5-phosphate isomerase B: rpiB (N3Z17_05385).

## Modules complete in this genome
- GDP-Man biosynthesis, Fru-6P => GDP-Man (M01000)
